Protein homeostasis > ubiquitin-proteasome system > membrane-associated protein degradation > ER-associated protein degradation (ERAD) > substrate processing
Quercus lobata, MapMan bin assignment (PLAZA 5.0)

Identifier: 19.2.4.2.3
Parent bin: Protein homeostasis > ubiquitin-proteasome system > membrane-associated protein degradation > ER-associated protein degradation (ERAD)
Child terms with annotated genes: Protein homeostasis > ubiquitin-proteasome system > membrane-associated protein degradation > ER-associated protein degradation (ERAD) > substrate processing > E4 multiubiquitination enzyme (UFD2) (2); Protein homeostasis > ubiquitin-proteasome system > membrane-associated protein degradation > ER-associated protein degradation (ERAD) > substrate processing > ubiquitin-binding adaptor (UFD3) (1); Protein homeostasis > ubiquitin-proteasome system > membrane-associated protein degradation > ER-associated protein degradation (ERAD) > substrate processing > deubiquinating protease (OTU1) (1); Protein homeostasis > ubiquitin-proteasome system > membrane-associated protein degradation > ER-associated protein degradation (ERAD) > substrate processing > deglycosylating peptide:N-glycanase (PNG1) (1)

Protein homeostasis > ubiquitin-proteasome system > membrane-associated protein degradation > ER-associated protein degradation (ERAD) > substrate processing > E4 multiubiquitination enzyme (UFD2) (2):
- LOC115975569 (probable ubiquitin conjugation factor E4)
- LOC115975583 (probable ubiquitin conjugation factor E4)

Protein homeostasis > ubiquitin-proteasome system > membrane-associated protein degradation > ER-associated protein degradation (ERAD) > substrate processing > ubiquitin-binding adaptor (UFD3) (1):
QL11p042321

Protein homeostasis > ubiquitin-proteasome system > membrane-associated protein degradation > ER-associated protein degradation (ERAD) > substrate processing > deubiquinating protease (OTU1) (1):
- QL03p049374

Protein homeostasis > ubiquitin-proteasome system > membrane-associated protein degradation > ER-associated protein degradation (ERAD) > substrate processing > deglycosylating peptide:N-glycanase (PNG1) (1):
PNG1
